A KEGG organism pathway
Organism: Bubalus kerabau (carabao) (Eukaryotes > Animals > Mammals > Artiodactyla)
Derived from the reference map by orthology, which does not show that the pathway is active here.
Only part of this genome's gene assignments is listed here.

Interactions and regulation (reference wiring, genes placed by orthology)
* The complex of IGF1R + INS activates IRS1 group (IRS1, IRS2, IRS4, 129637966 [IRS3]).
* The complex of IGF1R + INS indirectly activates HRAS group (HRAS, KRAS, NRAS, MRAS, RRAS, RRAS2).
* IRS1 group activates PIK3CA group (PIK3CA, PIK3CB, PIK3CD, PIK3R2, PIK3R1, PIK3R3).
* PIK3CA group activates Phosphatidylinositol-3,4,5-trisphosphate by phosphorylation.
* Phosphatidylinositol-3,4,5-trisphosphate activates PDPK1.
* PDPK1 activates AKT2/AKT1/AKT3 by phosphorylation.
* AKT2/AKT1/AKT3 inhibits the complex of TSC2 + TSC1 by phosphorylation.
* The complex of TSC2 + TSC1 inhibits RHEB.
* RHEB activates the complex of RPTOR + DEPTOR + MTOR + AKT1S1 + MLST8.
* The complex of RPTOR + DEPTOR + MTOR + AKT1S1 + MLST8 activates IGBP1/129650652 [IGBP1] and RPS6KB1/RPS6KB2.
* The complex of RPTOR + DEPTOR + MTOR + AKT1S1 + MLST8 inhibits ULK1/ULK2 and ATG13 by phosphorylation.
* RPS6KB1/RPS6KB2 indirectly inhibits IRS1 group.
* IGBP1/129650652 [IGBP1] activates PPP2CA/PPP2CB.
* PPP2CA/PPP2CB inhibits ULK1/ULK2 by dephosphorylation.
* ULK1/ULK2 activates ATG2B/ATG2A, RB1CC1, ATG13, BECN1/BECN2 and SMCR8 by phosphorylation.
* ULK1/ULK2 activates ATG14.
* ULK1/ULK2 binds ATG101.
* ATG13 activates ATG9A/ATG9B, ATG14 and VMP1.
* ATG13 binds RB1CC1 and ATG101.
* RB1CC1 activates ATG16L1/ATG16L2.
* VMP1 activates BECN1/BECN2.
* BECN1/BECN2 activates NRBF2 and PIK3C3.
* NRBF2 activates PIK3C3.
* PIK3C3 activates 1-Phosphatidyl-D-myo-inositol by phosphorylation.
* ATG14 activates NRBF2.
* ATG14 binds BECN1/BECN2.
* ATG2B/ATG2A binds WIPI2 group (WIPI2, WIPI1, WDR45, WDR45B).
* WIPI2 group activates ATG16L1/ATG16L2.
* HRAS group indirectly activates PDPK1.
* HRAS group activates RAF1.
* RAF1 activates MAP2K1/MAP2K2 by phosphorylation.
* MAP2K1/MAP2K2 activates MAPK1/MAPK3 by phosphorylation.
* MAPK1/MAPK3 activates the complex of TSC2 + TSC1 by phosphorylation.
* PTEN inhibits Phosphatidylinositol-3,4,5-trisphosphate by dephosphorylation.
* DEPTOR inhibits MTOR.
* The complex of TBK1 + TANK activates SMCR8 by phosphorylation.
* The complex of C9orf72 + WDR41 + SMCR8 activates RAB8A.
* RAB8A binds GDP.
* RAB8A binds GTP.
* RAB8A activates SQSTM1.
* RAB1A activates C9orf72.
* C9orf72 binds ULK1/ULK2, ATG13 and RB1CC1.
* HIF1A indirectly activates DDIT4 and BNIP3.
* BNIP3 inhibits RHEB and the complex of BCL2 + BCL2L1.
* The complex of BCL2 + BCL2L1 inhibits BECN1/BECN2.
* DDIT4 activates the complex of TSC2 + TSC1.
* PRKCD activates MAPK8/MAPK9/MAPK10.
* MAPK8/MAPK9/MAPK10 inhibits the complex of BCL2 + BCL2L1 by phosphorylation.
* The complex of RRAGB/RRAGA/129646178 [RRAGA_B] + RRAGD/RRAGC activates the complex of RPTOR + DEPTOR + MTOR + AKT1S1 + MLST8.
* MLST8 binds MTOR.
* STK11 activates PRKAA1/PRKAA2 by phosphorylation.
* PRKAA1/PRKAA2 activates the complex of TSC2 + TSC1 by phosphorylation.
* PRKAA1/PRKAA2 inhibits RPTOR by phosphorylation.
* RPTOR binds MTOR.
* CAMKK2 activates PRKAA1/PRKAA2 by phosphorylation.
* MAP3K7 activates PRKAA1/PRKAA2 by phosphorylation.
* PRKACA/PRKACB inhibits PRKAA1/PRKAA2, ULK1/ULK2, ATG13 and GABARAPL2 group (GABARAPL2, GABARAPL1, GABARAP, MAP1LC3A, MAP1LC3B, MAP1LC3C) by phosphorylation.
* PRKACA/PRKACB activates AKT1S1 by phosphorylation.
* AKT1S1 inhibits MTOR and RPTOR.
* ITPR1 inhibits BECN1/BECN2.
* TRAF6 activates ULK1/ULK2 by ubiquitination.
* TP53INP2 activates VMP1 and GABARAPL2 group.
* STX17 activates ATG14.
* SUPT20H activates ATG9A/ATG9B.
* SH3GLB1 activates UVRAG and ATG9A/ATG9B.
* UVRAG indirectly inhibits ATG14.
* UVRAG activates RUBCN and BECN1/BECN2.
* RUBCN indirectly inhibits PIK3C3.
* ERN1 indirectly activates MAPK8/MAPK9/MAPK10.
* EIF2AK3 phosphorylates EIF2S1.
* DAPK2/DAPK3/DAPK1 activates BECN1/BECN2 by phosphorylation.
* BAD inhibits the complex of BCL2 + BCL2L1.
* HMGB1 activates BECN1/BECN2.
* PIK3R4 activates PIK3C3.
* MTMR3/MTMR4 inhibits 1-Phosphatidyl-1D-myo-inositol 3-phosphate by dephosphorylation.
* 1-Phosphatidyl-1D-myo-inositol 3-phosphate activates WIPI2 group and ZFYVE1.
* MTMR14 inhibits 1-Phosphatidyl-1D-myo-inositol 3-phosphate by dephosphorylation.
* ATG7 activates ATG12 and GABARAPL2 group.
* ATG12 binds ATG5.
* ATG10 activates ATG12.
* ATG16L1/ATG16L2 binds the complex of ATG5 + ATG12.
* RAB33B activates ATG16L1/ATG16L2.
* The complex of ATG12 + ATG5 + ATG16L1/ATG16L2 activates ATG3.
* The complex of ATG12 + ATG5 + ATG16L1/ATG16L2 indirectly activates GABARAPL2 group.
* ATG3 activates GABARAPL2 group.
* PRKCQ indirectly activates GABARAPL2 group.
* ATG4D group (ATG4D, ATG4A, ATG4C, ATG4B) activates GABARAPL2 group.
* CFLAR inhibits ATG3.
* Phosphatidylethanolamine binds GABARAPL2 group.
* GABARAPL2 group binds SQSTM1 group (SQSTM1, NBR1, OPTN, CALCOCO2, TAX1BP1, WDFY3).
* SQSTM1 group binds UBA52 group (UBA52, RPS27A, UBC, UBB, 129647815 [RP-L40e], 129657441 [RP-S27Ae]).
* STX17 binds SNAP29.
* SNAP29 binds VAMP8.
* YKT6 binds SNAP29.
* SNAP29 binds STX7.
* GABARAPL2 group binds EPG5, PLEKHM1, VPS11 group (VPS11, VPS16, VPS18, VPS33A, VPS39, VPS41), BIRC6 and GORASP1/GORASP2.
* EPG5 binds RAB7A/RAB7B.
* GORASP1/GORASP2 binds LAMP1/LAMP2.
* VPS11 group binds RAB7A/RAB7B.
* PLEKHM1 binds RAB7A/RAB7B.

Genes
* PIK3C3 (129636129): phosphatidylinositol 3-kinase [K00914; EC 2.7.1.137]
* PIK3CA (129643848): phosphatidylinositol-4,5-bisphosphate 3-kinase catalytic subunit alpha/beta/delta [K00922; EC 2.7.1.153]
* PIK3CB (129644127): phosphatidylinositol-4,5-bisphosphate 3-kinase catalytic subunit alpha/beta/delta [K00922; EC 2.7.1.153]
* PIK3CD (129653077): phosphatidylinositol-4,5-bisphosphate 3-kinase catalytic subunit alpha/beta/delta [K00922; EC 2.7.1.153]
* PTEN (129636851): phosphatidylinositol-3,4,5-trisphosphate 3-phosphatase and dual-specificity protein phosphatase PTEN [K01110; EC 3.1.3.16, 3.1.3.48, 3.1.3.67]
* CTSB (129649823): cathepsin B [K01363; EC 3.4.22.1]
* CTSL (129650469): cathepsin L [K01365; EC 3.4.22.15]
* CTSD (129652204): cathepsin D [K01379; EC 3.4.23.5]
* BAD (129652381): Bcl-2-antagonist of cell death [K02158]
* BCL2 (129636234): apoptosis regulator Bcl-2 [K02161]
* PIK3R2 (129623668): phosphoinositide-3-kinase regulatory subunit alpha/beta/delta [K02649]
* PIK3R1 (129633234): phosphoinositide-3-kinase regulatory subunit alpha/beta/delta [K02649]
* PIK3R3 (129655509): phosphoinositide-3-kinase regulatory subunit alpha/beta/delta [K02649]
* HRAS (129652171): GTPase HRas [K02833]
* UBA52 (129623612): ubiquitin-large subunit ribosomal protein L40e [K02927]
* 129647815: ubiquitin-large subunit ribosomal protein L40e [K02927]
* RPS27A (129623085): ubiquitin-ribosomal protein eS31 fusion protein [K02977]
* 129657441: ubiquitin-40S ribosomal protein S27a [K02977]
* TRAF6 (129629321): TNF receptor-associated factor 6 [K03175; EC 2.3.2.27]
* EIF2S1 (129621698): translation initiation factor 2 subunit 1 [K03237]
* PRKACA (129624783): protein kinase A [K04345; EC 2.7.11.11]
* PRKACB (129655220): protein kinase A [K04345; EC 2.7.11.11]
* RAF1 (129634939): RAF proto-oncogene serine/threonine-protein kinase [K04366; EC 2.7.11.1]
* MAP2K1 (129620923): mitogen-activated protein kinase kinase 1 [K04368; EC 2.7.12.2]
* MAP2K2 (129627606): mitogen-activated protein kinase kinase 2 [K04369; EC 2.7.12.2]
* MAPK1 (129629641): mitogen-activated protein kinase 1/3 [K04371; EC 2.7.11.24]
* MAPK3 (129637806): mitogen-activated protein kinase 1/3 [K04371; EC 2.7.11.24]
* PPP2CA (129632278): serine/threonine-protein phosphatase 2A catalytic subunit [K04382; EC 3.1.3.16]
* PPP2CB (129643068): serine/threonine-protein phosphatase 2A catalytic subunit [K04382; EC 3.1.3.16]
* MAP3K7 (129619945): mitogen-activated protein kinase kinase kinase 7 [K04427; EC 2.7.11.25]
* MAPK8 (129621619): mitogen-activated protein kinase 8/9/10 (c-Jun N-terminal kinase) [K04440; EC 2.7.11.24]
* MAPK9 (129622338): mitogen-activated protein kinase 8/9/10 (c-Jun N-terminal kinase) [K04440; EC 2.7.11.24]
* MAPK10 (129658072): mitogen-activated protein kinase 8/9/10 (c-Jun N-terminal kinase) [K04440; EC 2.7.11.24]
* AKT2 (129630832): RAC serine/threonine-protein kinase [K04456; EC 2.7.11.1]
* AKT1 (129633877): RAC serine/threonine-protein kinase [K04456; EC 2.7.11.1]
* AKT3 (129652971): RAC serine/threonine-protein kinase [K04456; EC 2.7.11.1]
* INS (129653550): insulin [K04526]
* BCL2L1 (129625823): Bcl-2-like 1 (apoptosis regulator Bcl-X) [K04570]
* RPS6KB1 (129649709): ribosomal protein S6 kinase beta [K04688; EC 2.7.11.1]
* RPS6KB2 (129652260): ribosomal protein S6 kinase beta [K04688; EC 2.7.11.1]
* CFLAR (129646628): CASP8 and FADD-like apoptosis regulator [K04724]
* ITPR1 (129634755): inositol 1,4,5-triphosphate receptor type 1 [K04958]
* IGF1R (129634393): insulin-like growth factor 1 receptor [K05087; EC 2.7.10.1]
* TBK1 (129650878): TANK-binding kinase 1 [K05410; EC 2.7.11.10]
* PRKCD (129635170): novel protein kinase C delta type [K06068; EC 2.7.11.13]
* PDPK1 (129638028): 3-phosphoinositide dependent protein kinase-1 [K06276; EC 2.7.11.1]
* LAMP1 (129624788): lysosomal-associated membrane protein 1/2 [K06528]
* LAMP2 (129639902): lysosomal-associated membrane protein 1/2 [K06528]
* IRS2 (129624768): insulin receptor substrate 2 [K07187]
* PRKAA1 (129633365): 5'-AMP-activated protein kinase, catalytic alpha subunit [K07198; EC 2.7.11.31]
* PRKAA2 (129655402): 5'-AMP-activated protein kinase, catalytic alpha subunit [K07198; EC 2.7.11.31]
* MTOR (129653055): serine/threonine-protein kinase mTOR [K07203; EC 2.7.11.1]
* RPTOR (129648732): regulatory associated protein of mTOR [K07204]
* TSC1 (129623689): tuberous sclerosis 1 [K07206]
* TSC2 (129637969): tuberous sclerosis 2 [K07207]
* RHEB (129659681): Ras homolog enriched in brain [K07208]
* STK11 (129631794): serine/threonine-protein kinase 11 [K07298; EC 2.7.11.1]
* CAMKK2 (129630377): calcium/calmodulin-dependent protein kinase kinase 2 [K07359; EC 2.7.11.17]
* KRAS (129646279): GTPase KRas [K07827]
* NRAS (129654901): GTPase NRas [K07828]
* RRAS (129631834): Ras-related protein R-Ras [K07829]
* RRAS2 (129628921): Ras-related protein R-Ras2 [K07830]
* MRAS (129644135): Ras-related protein M-Ras [K07831]
* RAB1A (129623251): Ras-related protein Rab-1A [K07874]
* RAB7A (129635526): Ras-related protein Rab-7A [K07897; EC 3.6.5.2]
* RAB7B (129652788): Ras-related protein Rab-7B [K07898]
* RAB8A (129624364): Ras-related protein Rab-8A [K07901]
* RAB33B (129629895): Ras-related protein Rab-33B [K07920]
* MLST8 (129637289): target of rapamycin complex subunit LST8 [K08266]
* HIF1A (129621633): hypoxia-inducible factor 1 alpha [K08268]
* ULK2 (129649213): serine/threonine-protein kinase ULK2 [K08269; EC 2.7.11.1]
* DDIT4 (129619892): DNA-damage-inducible transcript 4 [K08270]
* ATG13 (129627630): autophagy-related protein 13 [K08331]
* PIK3R4 (129644331): phosphoinositide-3-kinase, regulatory subunit 4 [K08333; EC 2.7.11.1]
* BECN1 (129648952): beclin [K08334]
* BECN2 (129653971): beclin [K08334]
* ATG12 (129620819): ubiquitin-like protein ATG12 [K08336]
* ATG7 (129634903): ubiquitin-like modifier-activating enzyme ATG7 [K08337]
* ATG5 (129619863): autophagy-related protein 5 [K08339]
* GABARAPL2 (129632608): GABA(A) receptor-associated protein [K08341]
* GABARAPL1 (129644761): GABA(A) receptor-associated protein [K08341]
* GABARAP (129649366): GABA(A) receptor-associated protein [K08341]
* ATG4D (129625785): cysteine protease ATG4 [K08342; EC 3.4.22.-]
* ATG4A (129639627): cysteine protease ATG4 [K08342; EC 3.4.22.-]
* ATG4C (129655340): cysteine protease ATG4 [K08342; EC 3.4.22.-]
* ATG4B (129655797): cysteine protease ATG4 [K08342; EC 3.4.22.-]
* ATG3 (129643516): ubiquitin-like-conjugating enzyme ATG3 [K08343]
* STX7 (129620025): syntaxin 7 [K08488]
* STX17 (129650318): syntaxin 17 [K08491]
* SNAP29 (129629671): synaptosomal-associated protein 29 [K08509]
* VAMP8 (129623185): vesicle-associated membrane protein 8 [K08512]
* YKT6 (129659393): synaptobrevin homolog YKT6 [K08516]
* UBC (129630414): ubiquitin B/C [K08770]
* UBB (129649223): ubiquitin B/C [K08770]
* DAPK2 (129622100): death-associated protein kinase [K08803; EC 2.7.11.1]
* DAPK3 (129627636): death-associated protein kinase [K08803; EC 2.7.11.1]
* DAPK1 (129650468): death-associated protein kinase [K08803; EC 2.7.11.1]
* ERN1 (129648834): serine/threonine-protein kinase/endoribonuclease IRE1 [K08852; EC 2.7.11.1, 3.1.26.-]
* EIF2AK3 (129623161): eukaryotic translation initiation factor 2-alpha kinase 3 [K08860; EC 2.7.11.1]
* MAP1LC3A (129625868): microtubule-associated protein 1 light chain [K10435]
* MAP1LC3B (129631341): microtubule-associated protein 1 light chain [K10435]
* MAP1LC3C (129653972): microtubule-associated protein 1 light chain [K10435]
* BIRC6 (129622902): baculoviral IAP repeat-containing protein 6 (apollon) [K10586; EC 2.3.2.23]
* HMGB1 (129624465): high mobility group protein B1 [K10802]
* SH3GLB1 (129655189): endophilin-B1 [K11248]
* TANK (129646382): TRAF family member-associated NF-kappa-B activator [K12650]
* SQSTM1 (129622495): sequestosome 1 [K14381]
* BNIP3 (129637017): BCL2/adenovirus E1B 19 kDa protein-interacting protein 3 [K15464]
* IRS1 (129646832): insulin receptor substrate 1 [K16172]
* AKT1S1 (129631942): proline-rich AKT1 substrate 1 [K16184]
* RRAGB (129639069): Ras-related GTP-binding protein A/B [K16185]
* 129646178: Ras-related GTP-binding protein A/B [K16185]
* RRAGA (129649965): Ras-related GTP-binding protein A/B [K16185]
* RRAGD (129619962): Ras-related GTP-binding protein C/D [K16186]
* RRAGC (129655652): Ras-related GTP-binding protein C/D [K16186]
* 129637966: insulin receptor substrate 3 [K17445]
* IRS4 (129639070): insulin receptor substrate 4 [K17446]
* RB1CC1 (129626675): RB1-inducible coiled-coil protein 1 [K17589]
* ZFYVE1 (129621764): zinc finger FYVE domain-containing protein 1 [K17603]
* IGBP1 (129640402): immunoglobulin-binding protein 1 [K17606]
* 129650652: immunoglobulin-binding protein 1 [K17606]
* ATG10 (129638574): ubiquitin-like-conjugating enzyme ATG10 [K17888]
* ATG14 (129621561): beclin 1-associated autophagy-related key regulator [K17889]
* ATG16L1 (129655734): autophagy-related protein 16-1 [K17890]
* ATG2B (129634362): autophagy-related protein 2 [K17906]
* ATG2A (129652361): autophagy-related protein 2 [K17906]
* ATG9A (129646783): autophagy-related protein 9 [K17907]
* ATG9B (129659661): autophagy-related protein 9 [K17907]
* WIPI2 (129637473): autophagy-related protein 18 [K17908]
* WIPI1 (129648547): autophagy-related protein 18 [K17908]
* NBR1 (129648939): next to BRCA1 gene 1 protein [K17987]
* PRKCQ (129625335): novel protein kinase C theta type [K18052; EC 2.7.11.13]
* MTMR3 (129629504): myotubularin-related protein 3/4 [K18082; EC 3.1.3.48, 3.1.3.64, 3.1.3.95]
* MTMR4 (129649735): myotubularin-related protein 3/4 [K18082; EC 3.1.3.48, 3.1.3.64, 3.1.3.95]
* MTMR14 (129635486): myotubularin-related protein 14 [K18086; EC 3.1.3.64, 3.1.3.95]
* RUBCN (129643650): run domain Beclin-1 interacting and cysteine-rich containing protein [K19330]
* ATG101 (129654357): autophagy-related protein 101 [K19730]
* OPTN (129625444): optineurin [K19946]
* VPS11 (129628801): vacuolar protein sorting-associated protein 11 [K20179]
* VPS16 (129625694): vacuolar protein sorting-associated protein 16 [K20180]
* VPS18 (129621240): vacuolar protein sorting-associated protein 18 [K20181]
* VPS33A (129630342): vacuolar protein sorting-associated protein 33A [K20182]
* VPS39 (129621264): Vam6/Vps39-like protein vacuolar protein sorting-associated protein 39 [K20183]
* VPS41 (129659425): vacuolar protein sorting-associated protein 41 [K20184]
* DEPTOR (129627135): DEP domain-containing mTOR-interacting protein [K20402]
* ATG16L2 (129629176): autophagy-related protein 16-2 [K20868]
* SUPT20H (129624422): transcription factor SPT20 homolog [K21245]
* NRBF2 (129659195): nuclear receptor-binding factor 2 [K21246]
* TP53INP2 (129625872): tumor protein p53-inducible nuclear protein 2 [K21247]
* VMP1 (129649710): vacuole membrane protein 1 [K21248]
* UVRAG (129629223): UV radiation resistance-associated gene protein [K21249]
* TAX1BP1 (129659287): Tax1-binding protein 1 [K21347]
* CALCOCO2 (129649103): calcium-binding and coiled-coil domain-containing protein 2 [K21348]
* ULK1 (129629585): serine/threonine-protein kinase ULK1 [K21357; EC 2.7.11.1]
* WDFY3 (129658070): WD repeat and FYVE domain-containing protein 3 [K22262]
* WDR45 (129638876): WD repeat-containing protein 45 [K22991]
* WDR45B (129648798): WD repeat-containing protein 45 [K22991]
* PLEKHM1 (129648880): pleckstrin homology domain-containing family M member 1 [K23282]
* C9orf72 (129649885): guanine nucleotide exchange protein C9orf72 [K23609]
* WDR41 (129620856): WD repeat-containing protein 41 [K23610]
* SMCR8 (129649194): guanine nucleotide exchange protein SMCR8 [K23611]
* EPG5 (129636177): ectopic P granules protein 5 [K23883]
* GORASP1 (129635462): Golgi reassembly-stacking protein [K26797]
* GORASP2 (129646310): Golgi reassembly-stacking protein [K26797]

The pathway described above: Autophagy - animal - Bubalus kerabau (carabao)
KEGG pathway bke04140
Class: Cellular Processes > Transport and catabolism

Autophagy (or macroautophagy) is a cellular catabolic pathway involving in protein degradation, organelle turnover, and non-selective breakdown of cytoplasmic components, which is evolutionarily conserved among eukaryotes and exquisitely regulated. This progress initiates with production of the autophagosome, a double-membrane intracellular structure of reticular origin that engulfs cytoplasmic contents and ultimately fuses with lysosomes for cargo degradation. Autophagy is regulated in response to extra- or intracellular stress and signals such as starvation, growth factor deprivation and ER stress. Constitutive level of autophagy plays an important role in cellular homeostasis and maintains quality control of essential cellular components.
